Iron-sulfur cluster biosynthesis in Thioalkalivibrio sulfidiphilus HL-EbGr7

Class: Cofactor biosynthesis. Proteins placed by automatic annotation (unreviewed entries).

Member: cysteine desulfurase (EC 2.8.1.7). Genes: iscS (Tgr7_1487, B8GRL7), iscS (Tgr7_2059, B8GTP5)
  (sulfur carrier)-H + L-cysteine = (sulfur carrier)-SH + L-alanine [RHEA:43892]
